GMP biosynthesis in Mobilitalea sibirica

Class: Purine metabolism. Proteins placed by automatic annotation (unreviewed entries).

Sub-pathway: GMP from XMP (L-Gln route)
Step 1 of 1: GMP synthase (glutamine-hydrolyzing) (EC 6.3.5.2). Genes: guaA (I5677_05685, A0A8J7HBV0)
  XMP + L-glutamine + ATP + H2O = GMP + L-glutamate + AMP + diphosphate + 2 H(+) [RHEA:11680]
